Pyrimidine salvage in Nitrosomonas europaea ATCC 19718

Genome GCF_000009145.1 (Betaproteobacteria); 3 of 11 orthologous groups present.

- PyrR, Uracil phosphoribosyltransferase (COG2065; EC 2.4.2.9): ALW85_RS08690 (WP_011112223.1, 167 aa)
  UMP + diphosphate = 5-phospho-alpha-D-ribose 1-diphosphate + uracil
- NrdB, Ribonucleotide reductase beta subunit (COG0208; EC 1.17.4.1): ALW85_RS12620 (WP_011112892.1, 382 aa)
  a 2'-deoxyribonucleoside 5'-diphosphate + [thioredoxin]-disulfide + H2O = a ribonucleoside 5'-diphosphate + [thioredoxin]-dithiol
- NrdA, Ribonucleotide reductase alpha subunit (COG0209; EC 1.17.4.1): ALW85_RS12625 (WP_011112893.1, 955 aa)
  a 2'-deoxyribonucleoside 5'-diphosphate + [thioredoxin]-disulfide + H2O = a ribonucleoside 5'-diphosphate + [thioredoxin]-dithiol
Not found in this genome: Cdd (COG0295), SsnA (COG0402), Upp (COG0035), Udk (COG0572), DeoA (COG0213), Tdk (COG1435), Udp (COG2820), URH1 (COG1957)
